Pathway: Sphingolipid metabolism - Lentilactobacillus curieae
KEGG pathway lcu00600
Organism: Lentilactobacillus curieae (Prokaryotes > Bacteria > Bacilli > Lentilactobacillus)
Derived from the reference map by orthology, which does not show that the pathway is active here.
Class: Metabolism > Lipid metabolism

[Reactions]
Digalactosylceramide => Galactosylceramide. Digalactosylceramide + H2O <=> Galactosylceramide + D-Galactose (R04019, EC 3.2.1.22). Catalysed by alpha-galactosidase: PL11_001160, PL11_005520.
Lactosylceramide => Glucosylceramide. Lactosylceramide + H2O <=> Glucosylceramide + D-Galactose (R03355, EC 3.2.1.23). Catalysed by beta-galactosidase: PL11_002805, PL11_002810.
alpha-D-Galactosyl-(1->4)-beta-D-galactosyl-(1->4)-beta-D-glucosyl-(1<->1)-ceramide => Lactosylceramide. alpha-D-Galactosyl-(1->4)-beta-D-galactosyl-(1->4)-beta-D-glucosyl-(1<->1)-ceramide + H2O <=> D-Galactose + Lactosylceramide (R03618, EC 3.2.1.22). Catalysed by alpha-galactosidase: PL11_001160, PL11_005520.
